FoF1-type ATP synthase in Methanolinea sp.

Genome GCA_016699325.1 (Euryarchaeota); 1 of 12 orthologous groups present.

- AtpE, FoF1-type ATP synthase, membrane subunit c/Archaeal/vacuolar-type H+-ATPase, subunit K (COG0636; EC 7.1.2.2): IPI71_00830 (QQR71111.1, 72 aa), IPI71_01755 (QQR71275.1, 85 aa)
  ATP + H2O + 4 H(+)(in) = ADP + phosphate + 5 H(+)(out)
Not found in this genome: AtpA (COG0056), AtpD (COG0055), AtpG (COG0224), AtpH (COG0712), AtpC (COG0355), AtpB (COG0356), AtpF (COG0711), AtpI (COG3312), AtpZ (COG5336), Atp1 (COG5756), AtpR (COG5757)
